One subsystem of EMBL GEMs Marinobacter segnicrescens CGMCC 1 6489, a genome-scale metabolic model of Marinobacter segnicrescens CGMCC 1 6489: 4 reactions and 8 genes.
The model file names no subsystems; reactions are grouped by the subsystem or pathway that their identifiers have in BiGG, VMH, KEGG or MetaCyc, so a group may be only a fragment of its pathway.

reaction | equation | compartment | EC | gene rule | PMID
Methylglyoxal synthase | Dihydroxyacetone phosphate → Methylglyoxal + Phosphate | cytosol | 4.2.3.3 | WP_091849855.1 (can also be spontaneous) | -
Aldose reductase (methylglyoxal) | H+ + Methylglyoxal + NADPH → Acetol + NADP+ | cytosol | 1.1.1.- | WP_091850530.1 or WP_091853035.1 or WP_091853926.1 | -
Lactoylglutathione lyase | Reduced glutathione + Methylglyoxal → (R)-S-Lactoylglutathione | cytosol | 4.4.1.5 | WP_091849929.1 or WP_091853043.1 | -
Hydroxyacylglutathione hydrolase | H2O + (R)-S-Lactoylglutathione → Reduced glutathione + H+ + D-Lactate | cytosol | 3.1.2.6 | WP_091850377.1 or WP_091852961.1 | -

Subsystem: Methylglyoxal Metabolism